Pathway: Taurine and hypotaurine metabolism - Campylobacter sputorum
KEGG pathway cspf00430
Organism: Campylobacter sputorum (Prokaryotes > Bacteria > Campylobacterota > Campylobacter)
The steps and any description are KEGG's general ones. This genome's genes are matched to them by orthology.
Class: Metabolism > Metabolism of other amino acids

Phosphate acetyltransferase-acetate kinase pathway, acetyl-CoA => acetate (module M00579, complete in this genome)
(1) Acetyl-CoA <=> Acetyl phosphate. Acetyl-CoA + Orthophosphate <=> CoA + Acetyl phosphate (R00230, EC 2.3.1.8). Catalysed by phosphate acetyltransferase: pta (CSF_1205).
(2) Acetyl phosphate <=> Acetate. ATP + Acetate <=> ADP + Acetyl phosphate (R00315, EC 2.7.2.1). Catalysed by acetate kinase: ackA (CSF_1206).

Compounds on the reference map, across all species
Pyruvate; Acetyl-CoA; L-Glutamate; 2-Oxoglutarate; Acetate; L-Alanine; Acetaldehyde; Sulfite; L-Cysteine; Acetyl phosphate; Taurine; L-Cysteate; Hypotaurine; Sulfoacetaldehyde; 3-Sulfino-L-alanine; Cysteamine; Taurocyamine; N-Phosphotaurocyamine; Taurocholate; 2-Hydroxyethanesulfonate; 5-L-Glutamyl-taurine; Aminoacetaldehyde; Sulfoacetate; Sulfoacetyl-CoA

Modules complete in this genome
- Phosphate acetyltransferase-acetate kinase pathway, acetyl-CoA => acetate (M00579)

Related pathways
- Cysteine and methionine metabolism; Cyanoamino acid metabolism; Glutathione metabolism; Pyruvate metabolism; Sulfur metabolism
